A KEGG organism pathway
Organism: Citrobacter pasteurii (Prokaryotes > Bacteria > Enterobacteria > Citrobacter)
Genes are placed on KEGG's reference pathway by orthology. The organism may not use every step.

[Genes]
  CUC49_15695: outer membrane channel protein TolC [K12340]
  secD (CUC49_01770): protein translocase subunit SecD [K03072]
  secF (CUC49_01775): protein translocase subunit SecF [K03074]
  CUC49_20530: protein translocase subunit SecE [K03073]
  CUC49_16510: preprotein translocase subunit SecG [K03075]
  CUC49_17165: preprotein translocase subunit SecY [K03076]
  CUC49_01765: preprotein translocase subunit YajC [K03210]
  CUC49_19195: membrane protein insertase YidC [K03217]
  CUC49_00495: preprotein translocase subunit SecA [K03070; EC 7.4.2.8]
  CUC49_00490: secA regulator SecM [K13301]
  CUC49_17835: signal recognition particle-docking protein FtsY [K03110]
  CUC49_18610: protein-export protein SecB [K03071]
  CUC49_13475: signal recognition particle protein [K03106; EC 3.6.5.4]
  CUC49_19760: Sec-independent protein translocase protein TatA [K03116]
  CUC49_19765: twin-arginine translocase subunit TatB [K03117]
  tatC (CUC49_19770): twin-arginine translocase subunit TatC [K03118]
  CUC49_02925: twin-arginine translocase subunit TatE [K03425]
  CUC49_21180: type VI secretion system tip protein VgrG [K11904]
  CUC49_01885: type VI secretion system tube protein Hcp [K11903]
  CUC49_20125: type VI secretion system tube protein Hcp [K11903]
  CUC49_20265: type VI secretion system tube protein Hcp [K11903]

The pathway described above: Bacterial secretion system - Citrobacter pasteurii
KEGG pathway cpar03070
Class: Environmental Information Processing > Membrane transport
